iPN730 (YeastsModels): Fatty Acid Degradation
Organism: Lachancea kluyveri
3 reactions and 4 genes.
The model file names no subsystems; reactions are grouped by the subsystem or pathway that their identifiers have in BiGG, VMH, KEGG or MetaCyc, so a group may be only a fragment of its pathway.

- 3 CoA + tetracosanoyl-CoA (n-C24:0CoA) + 3 H2O + 3 NAD + 3 O2 -> 3 Acetyl_CoA + 3 H2O2 + 3 H plus + 3 NADH + strcoa in the peroxisome. fatty acid oxidation tetradecansoyl CoA peroxisomal, encoded by PCCGCIGL_00576 or PCCGCIGL_04444 or PCCGCIGL_04586.
- 2 Acetyl_CoA -> Acetoacetyl_CoA + CoA in the mitochondria. acetyl CoA C acetyltransferase mitochondrial (EC 2.3.1.9), encoded by PCCGCIGL_07416.
- 2 Acetyl_CoA -> Acetoacetyl_CoA + CoA in the cytosol. acetyl CoA C acetyltransferase (EC 2.3.1.9), encoded by PCCGCIGL_07416.